Myceliophthora thermophila ATCC 42464 (Spoth2) (Spoth2) version 2

Carbohydrate-active enzymes of this genome, by CAZy family (JGI protein ids).
Taxonomy ID: 573729
Lineage: cellular organisms; Eukaryota; Opisthokonta; Fungi; Dikarya; Ascomycota; saccharomyceta; Pezizomycotina; leotiomyceta; sordariomyceta; Sordariomycetes; Sordariomycetidae; Sordariales; Chaetomiaceae; Thermothelomyces; Thermothelomyces thermophilus
PMID: 21964414
Glycoside Hydrolases (GH) in 201 proteins; GlycosylTransferases (GT) in 88 proteins; Polysaccharide Lyases (PL) in 10 proteins; Carbohydrate Esterases (CE) in 25 proteins; Auxiliary Activitys (AA) in 56 proteins; Carbohydrate-Binding Modules (CBM) in 50 proteins

GH1
  115968
GH2
  90655
  2094324
  54601
  114497
  2295445
  40111
  2307767
GH3
  38200
  50705
  80304
  62925
  58882
  2306784
  2059579
  104106
  66804
  104628
  2129052
  2308667
  2302509
GH5
  55232
  84297
  94336
  52514
  43356
  74462
  52068
  82558
GH6
  51545
  2303045
GH7
  116157
  42937
  97137
  95095
GH7+CBM1
  109566
  111372
GH10
  52904
  116553
  2125938
GH10+CBM1
  112050
GH11
  99786
  49824
  56237
  2121801
  89603
  2309575
  2309574
GH11+CBM1
  100068
GH12
  109444
GH13
  2305783
  69975
  2303089
  2303065
GH13+CBM20
  77082
GH13+GH133
  2295601
GH13+GT5
  108416
GH15
  2296256
GH15+CBM20
  72393
GH16
  2134935
  61486
  110061
  48804
  90182
  62175
  2065851
  2303939
  78568
  43571
  37570
  107178
  2062055
  2315557
GH17
  2315007
  2296382
  2297176
  2124399
GH18
  50608
  2300996
  2308241
  98773
  2067358
  54618
  2042719
GH18+CBM50
  113450
GH20
  2294755
GH24
  2312918
GH25
  107866
GH27
  2313137
  2119446
GH28
  55717
  2057906
GH30
  101800
  2301720
  38558
GH31
  52064
  104674
  2305458
  2087807
  2301053
  2300079
GH33
  2306764
GH35
  2109142
GH36
  2295268
GH37
  75490
  2302517
GH38
  2295939
GH43
  39555
  103032
  2300677
  2305738
  2306666
GH43+CBM35
  50820
  2299180
GH43+CBM42
  2127683
GH43+CBM91
  80104
  2301869
  2303298
  2072383
GH43+CBMnc
  2064169
GH45
  76901
GH47
  2294347
  2310830
  2139585
  2301771
  2308771
  2294863
  2296171
  2313159
GH51
  83019
  42071
GH53
  43163
GH55
  102522
  98521
  2299780
  2305407
  2309516
  2131308
GH62
  55982
GH62+CBM1
  98003
GH63
  2302289
GH64
  2301721
GH67
  96141
GH71
  2123382
  2307275
GH71+CBM24+CBM24
  140261
GH72
  66349
  60294
  71748
  108391
GH72+CBM43
  106819
GH74
  116384
GH75
  109821
  2119730
GH76
  2302223
  78274
  40869
  103334
  78540
  83041
  2118124
  2298086
  104570
GH78
  2299923
GH79
  2308415
  2294074
GH81
  2306588
GH92
  2298363
  2306973
GH93
  104827
  2305757
  54058
GH94
  2308030
GH95
  101972
GH105
  52160
GH114
  2308390
GH115
  2308362
GH125
  2307666
  59997
  2294705
GH128
  2312626
  80109
GH131+CBM1
  112399
GH132
  77354
  37110
GH135
  2301831
GH146
  55581
GH154
  47699
GHnc
  2312307
  2294006
  110821
  2295704
  2122625
GT1
  2306064
  2122766
  2309414
  2311677
  2307423
  2304973
  89251
GT2
  79885
  2299402
  2299450
  2299084
  2294033
  2296388
  2299267
  2302583
  2307873
  10713
  2309764
  97962
  112916
GT3
  2301334
GT4
  2312966
  2312819
  2064957
  2308065
  2311469
GT8
  2305375
  2307608
  92310
  2301308
GT15
  2310437
  2303205
  2300989
GT17
  2295857
GT20
  2309547
  2082262
  2295490
GT21
  2057978
GT22
  2304539
  2310660
  2295836
  2303565
GT24
  2309354
GT25
  2308461
GT31
  2308944
  2305857
  2305805
GT32
  2316301
  60177
  2301633
  2297411
  97899
GT33
  2298352
GT34
  2312753
  2296368
GT35
  2309843
GT39
  2310881
  2296424
  2312538
GT41
  2300721
GT48
  140260
GT50
  2309021
GT55
  2303166
GT57
  2304301
  2294795
GT58
  2310419
GT59
  2069347
GT62
  2106248
  2298723
  2302824
GT66
  2088816
GT69
  2310628
  2307515
GT71
  2308692
GT76
  2306681
GT90
  2309376
  2294485
  2072543
  115935
GTnc
  2311126
  2309651
  2298447
  2138347
  2302538
  2307519
  2298876
  2294852
PL1
  97932
  52463
  52332
  90594
  71204
PL3
  102322
PL4
  51766
PL20
  52469
PL26
  64095
PL42
  2307864
CE1
  2302953
  96478
  80233
  2130973
CE3
  53698
  43727
CE4
  2296962
  2303375
  2305977
CE4+CBM18+CBM18
  2304239
CE5
  2110987
  49700
CE5+CBM1
  2066457
CE8
  39035
  40891
CE9
  2306786
CE12
  98480
  2019397
CE15
  2119719
  2308381
CE16
  40885
  84133
CEnc
  64299
  105128
  2308245
AA1
  99853
  51627
  2300167
AA2
  2111272
  2294840
AA3
  58125
  2309011
  98458
  2306112
  2305709
  2299749
AA5
  2294895
AA6
  2295307
AA7
  102971
  2059186
AA8
  2307267
  2119721
  90517
AA8+AA3
  81925
AA8+AA3+CBM1
  111388
AA9
  2299721
  98122
  92668
  112089
  103537
  100518
  79765
  2311323
  55803
  2301632
  85556
  2053130
  2298502
  2044732
  2306673
  2063480
  96032
  47093
AA9+CBM1
  110651
  80312
  111088
  46583
  2130287
AA11
  2301079
  2299757
  2312852
  2295431
AA12
  2124750
  2306748
  2308477
AA13
  2313229
AA16
  103070
  2311254
  2306267
CBM1
  101354
  33936
CBM1+GH5
  86753
CBM1+GH6
  66729
CBM18
  102849
  2310276
  2301688
CBM18+CBM18+CBM18
  37844
CBM18+GH16
  2079097
CBM21
  2306087
CBM35+GH26
  99077
CBM48
  2302095
  2307354
CBM48+GH13
  2312374
CBM50
  110674
CBM50+CBM50+CBM18+GH18
  94536
CBM50+CBM50+CBM50
  2307810
CBM50+CBM50+GH18
  95226
CBM52
  2303359
CBMnc
  89958
CBMnc+CBMnc+CBMnc+CBMnc
  2306248
CBMnc+CBMnc+CBMnc+CBMnc+CBMnc
  2300296